Organism: Daucus carota
Source: MapMan bin assignment (PLAZA 5.0)

Subgroup 1 (3):
DCAR_003537, DCAR_012745, DCAR_014627

Subgroup 2 (2):
DCAR_006380, DCAR_014270

Subgroup 3 (1):
DCAR_015330

Subgroup 4 (9):
DCAR_028278, DCAR_004393, DCAR_018361, DCAR_008796, DCAR_018497, DCAR_000871, DCAR_012558, DCAR_000831, DCAR_030750

Subgroup 5 (22):
DCAR_000350 DCAR_002053 DCAR_006022 DCAR_006152 DCAR_007747 DCAR_009148 DCAR_009668 DCAR_011173 DCAR_012689 DCAR_013246 DCAR_015063 DCAR_015577 DCAR_019905 DCAR_020771 DCAR_021063 DCAR_021723 DCAR_025066 DCAR_027873 DCAR_029468 DCAR_029730 DCAR_029925 DCAR_030832

MapMan bin: Protein modification > phosphorylation > AGC protein kinase superfamily
Identifier: 18.4.6
Parent bin: Protein modification > phosphorylation
Child terms with annotated genes: Protein modification > phosphorylation > AGC protein kinase superfamily > protein kinase (MAST) (3); Protein modification > phosphorylation > AGC protein kinase superfamily > protein kinase (PDK) (2); Protein modification > phosphorylation > AGC protein kinase superfamily > protein kinase (AGC-VI/PKA) (1); Protein modification > phosphorylation > AGC protein kinase superfamily > protein kinase (AGC-VII/NDR) (9); Protein modification > phosphorylation > AGC protein kinase superfamily > protein kinase (AGC-VIII) (22)
